Pathway: Selenocompound metabolism - Croceimicrobium hydrocarbonivorans
KEGG pathway chyd00450
Organism: Croceimicrobium hydrocarbonivorans (Prokaryotes > Bacteria > Bacteroidota > Croceimicrobium)
Projected from a reference pathway through KEGG orthologs, so not all of it need apply to this organism.
Class: Metabolism > Metabolism of other amino acids

Reactions:
L-Selenocysteine => L-Alanine + Hydrogen selenide. L-Selenocysteine + Reduced acceptor <=> Hydrogen selenide + L-Alanine + Acceptor (R03599, EC 4.4.1.16). Catalysed by cysteine desulfurase / selenocysteine lyase: H4K34_10090.
Selenate => Adenylyl selenate. ATP + Selenate <=> Diphosphate + Adenylyl selenate (R04929, EC 2.7.7.4). Catalysed by sulfate adenylyltransferase subunit 1: cysN (H4K34_02525); sulfate adenylyltransferase subunit 2: cysD (H4K34_02530).
Se-Methyl-L-selenocysteine => Methaneselenol. Se-Methyl-L-selenocysteine + H2O <=> Pyruvate + Ammonia + Methaneselenol (R09366, EC 4.4.1.1). Catalysed by cystathionine gamma-lyase: H4K34_09470.
L-Selenocystathionine => Selenohomocysteine. L-Selenocystathionine + H2O <=> Selenohomocysteine + Ammonia + Pyruvate (R04941, EC 4.4.1.13). Catalysed by cysteine-S-conjugate beta-lyase: H4K34_08000.
Selenohomocysteine => L-Selenomethionine. Selenohomocysteine + 5-Methyltetrahydropteroyltri-L-glutamate <=> L-Selenomethionine + Tetrahydropteroyltri-L-glutamate (R09365, EC 2.1.1.13). Catalysed by 5-methyltetrahydrofolate--homocysteine methyltransferase: H4K34_13510, metH (H4K34_13515).
L-Selenomethionine => Methaneselenol. L-Selenomethionine + H2O <=> Methaneselenol + Ammonia + 2-Oxobutanoate (R04770, EC 4.4.1.1, 4.4.1.11). Catalysed by cystathionine gamma-lyase: H4K34_09470; methionine-gamma-lyase: H4K34_04105.
L-Selenomethionine => Selenomethionyl-tRNA(Met). ATP + L-Selenomethionine + tRNA(Met) <=> AMP + Diphosphate + Selenomethionyl-tRNA(Met) (R04773, EC 6.1.1.10). Catalysed by methionyl-tRNA synthetase: metG (H4K34_06110).
Selenite => Hydrogen selenide. Hydrogen selenide + 3 NADP+ + 3 H2O <=> Selenite + 3 NADPH + 5 H+ (R03596, EC 1.8.1.9). Catalysed by thioredoxin reductase (NADPH): trxB (H4K34_14460).
Methylselenic acid => Methaneselenol. 2 NADPH + 2 H+ + Methylselenic acid <=> 2 NADP+ + 2 H2O + Methaneselenol (R09372, EC 1.8.1.9). Catalysed by thioredoxin reductase (NADPH): trxB.
